Organism: Allosphingosinicella humi. Proteins placed by automatic annotation (unreviewed entries).

Member: dTDP-4-dehydrorhamnose 3,5-epimerase (EC 5.1.3.13). Genes: rfbC (DF286_11630, A0A2U2J554)
  dTDP-4-dehydro-6-deoxy-alpha-D-glucose = dTDP-4-dehydro-beta-L-rhamnose [RHEA:16969]
Member: dTDP-4-dehydrorhamnose reductase (EC 1.1.1.133). Genes: rfbD (DF286_11635, A0A2U2J542)
  dTDP-beta-L-rhamnose + NADP(+) = dTDP-4-dehydro-beta-L-rhamnose + NADPH + H(+) [RHEA:21796]

Pathway: dTDP-L-rhamnose biosynthesis (carbohydrate biosynthesis) in Allosphingosinicella humi.
